A KEGG organism pathway
Organism: Candidatus Nitrospira kreftii (Prokaryotes > Bacteria > Nitrospirota > Nitrospira)
The steps and any description are KEGG's general ones. This genome's genes are matched to them by orthology.

## Reaction sequence 1 (genes listed for only part of it)
Step 1: Pyruvate => (R)-2-Methylmalate. Reaction R07399. No gene is listed for this step.
Step 2: (R)-2-Methylmalate <=> 2-Methylmaleate. (R)-2-Methylmalate <=> 2-Methylmaleate + H2O (R03896, EC 4.2.1.35). Catalysed by 3-isopropylmalate/(R)-2-methylmalate dehydratase large subunit: Nkreftii_003908; 3-isopropylmalate/(R)-2-methylmalate dehydratase small subunit: Nkreftii_003909.
Step 3: 2-Methylmaleate <=> D-erythro-3-Methylmalate. 2-Methylmaleate + H2O <=> D-erythro-3-Methylmalate (R03898, EC 4.2.1.35). Catalysed by 3-isopropylmalate/(R)-2-methylmalate dehydratase large subunit: Nkreftii_003908; 3-isopropylmalate/(R)-2-methylmalate dehydratase small subunit: Nkreftii_003909.
Step 4: D-erythro-3-Methylmalate <=> 2-Oxobutanoate. 2-Oxobutanoate + CO2 + NADH + H+ <=> D-erythro-3-Methylmalate + NAD+ (R00994, EC 1.1.1.85). Catalysed by 3-isopropylmalate dehydrogenase: Nkreftii_003653.

## Further reactions
Pyruvate => (S)-2-Acetolactate. (S)-2-Acetolactate + CO2 <=> 2 Pyruvate (R00226, EC 2.2.1.6). Catalysed by acetolactate synthase I/II/III large subunit: Nkreftii_002871, Nkreftii_003660; acetolactate synthase I/III small subunit: Nkreftii_003659.
Itaconate <=> Itaconyl-CoA. ATP + Itaconate + CoA <=> ADP + Orthophosphate + Itaconyl-CoA (R02404, EC 6.2.1.5). Catalysed by succinyl-CoA synthetase alpha subunit: Nkreftii_000989; succinyl-CoA synthetase beta subunit: Nkreftii_000988.

The pathway described above: C5-Branched dibasic acid metabolism - Candidatus Nitrospira kreftii
KEGG pathway nkf00660
Class: Metabolism > Carbohydrate metabolism
